Organism: Brassica napus
Source: MapMan bin assignment (PLAZA 5.0)

Genes assigned to this bin (6):
A01p34600, A03p41540, A05p29050, C01p44050, C03p50870, C05p44480

MapMan bin: Cytoskeleton organisation > actin and tubulin folding > CCT chaperonin folding complex > subunit alpha (CCT1)
Identifier: 20.3.1.1
Parent bin: Cytoskeleton organisation > actin and tubulin folding > CCT chaperonin folding complex
